# Protein biosynthesis > aminoacyl-tRNA synthetase activities > isoleucine-tRNA ligase

Organism: Solanum lycopersicum
Source: MapMan bin assignment (MapMan store resource 539)

Genes assigned to this bin (2):
- LOC101249760 (isoleucine--tRNA ligase, chloroplastic/mitochondrial)
- LOC101253854 (isoleucine--tRNA ligase, cytoplasmic)

Identifier: 17.2.11
Parent bin: Protein biosynthesis > aminoacyl-tRNA synthetase activities
